Solute transport > carrier-mediated transport > fatty acid transporter (FAX)
Vaccinium macrocarpon, MapMan bin assignment (PLAZA 5.0)

Identifier: 24.2.21
Parent bin: Solute transport > carrier-mediated transport

Genes assigned to this bin (3):
- vmacro16402
- vmacro13523
- vmacro11732
